# Degradation of flavonoids - Metabacillus dongyingensis
KEGG pathway mdg00946
Organism: Metabacillus dongyingensis (Prokaryotes > Bacteria > Bacilli > Metabacillus)
Derived from the reference map by orthology, which does not show that the pathway is active here.
Class: Metabolism > Biosynthesis of other secondary metabolites

Reactions
Daidzin => Daidzein. Daidzin + H2O <=> Daidzein + beta-D-Glucose (R13051, EC 3.2.1.21). Catalysed by beta-glucosidase: K8L98_05445.
Genistin => Genistein. Genistin + H2O <=> Genistein + beta-D-Glucose (R13052, EC 3.2.1.21). Catalysed by beta-glucosidase: K8L98_05445.
Isoquercitrin => Quercetin. Isoquercitrin + H2O <=> Quercetin + beta-D-Glucose (R13065, EC 3.2.1.21). Catalysed by beta-glucosidase: K8L98_05445.
Naringenin 7-O-beta-D-glucoside => Naringenin. Naringenin 7-O-beta-D-glucoside + H2O <=> Naringenin + beta-D-Glucose (R13081, EC 3.2.1.21). Catalysed by beta-glucosidase: K8L98_05445.
